Organism: Tripterygium wilfordii
Source: MapMan bin assignment (PLAZA 5.0)

Genes assigned to this bin (2):
- TWI14G0513
- TWI23G0331

MapMan bin: Protein biosynthesis > ribosome biogenesis > large ribosomal subunit (LSU) > LSU processome > pre-60S ribosomal subunit nuclear assembly > assembly factor (EBP2)
Identifier: 17.1.2.2.1.5
Parent bin: Protein biosynthesis > ribosome biogenesis > large ribosomal subunit (LSU) > LSU processome > pre-60S ribosomal subunit nuclear assembly
